# Cellular respiration > oxidative phosphorylation > NADH dehydrogenase complex > non-core modules > alpha subcomplex > component NDUFA1

Organism: Digitaria exilis
Source: MapMan bin assignment (PLAZA 5.0)

Genes assigned to this bin (2):
- Dexi3A01G0020770
- Dexi3B01G0021300

Identifier: 2.4.1.4.1.1
Parent bin: Cellular respiration > oxidative phosphorylation > NADH dehydrogenase complex > non-core modules > alpha subcomplex
